# Helicobacter pylori 29CaP

Carbohydrate-active enzymes of this genome, by CAZy family (locus or protein name [GenBank protein]).
Taxonomy ID: 210
Lineage: cellular organisms; Bacteria; Pseudomonadati; Campylobacterota; Epsilonproteobacteria; Campylobacterales; Helicobacteraceae; Helicobacter
Glycoside Hydrolases (GH) in 4 proteins; GlycosylTransferases (GT) in 24 proteins; Carbohydrate Esterases (CE) in 1 proteins; Carbohydrate-Binding Modules (CBM) in 1 proteins

GH23
  OA23_03530 [ALM79297.1]
GH23+CBM50
  OA23_07995 [ALM80045.1]
GH24
  OA23_01790 (fragment) [ALM80071.1]
GH33
  OA23_03865 [ALM79357.1]
GT2
  OA23_00535 [ALM78777.1]
GT4
  OA23_05005 [ALM79530.1]
GT8
  OA23_01130 (fragment) [ALM78879.1]
  OA23_05380 [ALM79596.1]
  OA23_01135 (fragment) [ALM78880.1]
  OA23_07065 [ALM79887.1]
  OA23_00890 [ALM78837.1]
GT9
  OA23_05815 [ALM79671.1]
  OA23_06315 [ALM79759.1]
  OA23_06860 (fragment) [ALM79855.1]
  OA23_01495 [ALM78941.1]
  OA23_02375 [ALM79097.1]
GT10
  OA23_05225 [ALM79570.1]
GT11
  OA23_00490 (fragment) [ALM78769.1]
GT19
  OA23_02480 [ALM79114.1]
GT25
  OA23_03670 [ALM79323.1]
  OA23_02770 [ALM79165.1]
  OA23_03665 (fragment) [ALM79322.1]
GT28
  OA23_05640 [ALM79638.1]
GT30
  OA23_04560 [ALM79469.1]
GT51
  OA23_03770 [ALM79341.1]
GT119
  OA23_07940 [ALM80034.1]
GT121
  OA23_02140 [ALM79053.1]
GTnc
  OA23_01725 (fragment) [ALM78985.1]
CE11
  OA23_02075 [ALM79041.1]